Tyrosine metabolism - Columba livia (rock pigeon)
KEGG pathway clv00350
Organism: Columba livia (rock pigeon) (Eukaryotes > Animals > Birds > other Neoaves)
The steps and any description are KEGG's general ones. This genome's genes are matched to them by orthology.
Class: Metabolism > Amino acid metabolism

Tyrosine degradation, tyrosine => homogentisate (module M00044, complete in this genome):
(1) L-Tyrosine => 3-(4-Hydroxyphenyl)pyruvate. L-Tyrosine + 2-Oxoglutarate <=> 3-(4-Hydroxyphenyl)pyruvate + L-Glutamate (R00734, EC 2.6.1.1, 2.6.1.5). Catalysed by tyrosine aminotransferase: TAT (102092900); aspartate aminotransferase, cytoplasmic: GOT1 (102096743); aspartate aminotransferase, mitochondrial: GOT2 (102093077). Alternatively: L-Tyrosine + H2O + Oxygen <=> 3-(4-Hydroxyphenyl)pyruvate + Ammonia + Hydrogen peroxide (R00729, EC 1.4.3.2). Catalysed by L-amino-acid oxidase: IL4I1 (102086260).
(2) 3-(4-Hydroxyphenyl)pyruvate => Homogentisate. 3-(4-Hydroxyphenyl)pyruvate + Oxygen <=> Homogentisate + CO2 (R02521, EC 1.13.11.27). Catalysed by 4-hydroxyphenylpyruvate dioxygenase: HPD (102083763).
(3) Homogentisate => 4-Maleylacetoacetate. Homogentisate + Oxygen <=> 4-Maleylacetoacetate (R02519, EC 1.13.11.5). Catalysed by homogentisate 1,2-dioxygenase: HGD (102091367).
(4) 4-Maleylacetoacetate <=> 4-Fumarylacetoacetate (R03181, EC 5.2.1.2). Catalysed by maleylacetoacetate isomerase: GSTZ1 (102089989).
(5) 4-Fumarylacetoacetate => Acetoacetate + Fumarate. Acetoacetate + Fumarate <=> 4-Fumarylacetoacetate + H2O (R01364, EC 3.7.1.2). Catalysed by fumarylacetoacetase: FAH (102087945).

Thyroid hormone biosynthesis, tyrosine => triiodothyronine/thyroxine (module M00043, complete in this genome):
(1) L-Tyrosine => 3-Iodo-L-tyrosine. Hydroiodic acid + 3-Iodo-L-tyrosine <=> Iodine + L-Tyrosine (R03539, EC 1.11.1.8). Catalysed by thyroid peroxidase: TPO (102095211).
(2) 3-Iodo-L-tyrosine => 3,5-Diiodo-L-tyrosine. Hydroiodic acid + 3,5-Diiodo-L-tyrosine <=> 3-Iodo-L-tyrosine + Iodine (R03973, EC 1.11.1.8). Catalysed by thyroid peroxidase: TPO.
(3) 3,5-Diiodo-L-tyrosine => Triiodothyronine. 3-Iodo-L-tyrosine + 3,5-Diiodo-L-tyrosine + Hydrogen peroxide <=> Triiodothyronine + Dehydroalanine + 2 H2O (R03953, EC 1.11.1.8). Catalysed by thyroid peroxidase: TPO.
(4) From the product of step 2: 3,5-Diiodo-L-tyrosine => Thyroxine. 2 3,5-Diiodo-L-tyrosine + Hydrogen peroxide <=> Thyroxine + Dehydroalanine + 2 H2O (R03208, EC 1.11.1.8). Catalysed by thyroid peroxidase: TPO.

Catecholamine biosynthesis, tyrosine => dopamine => noradrenaline => adrenaline (module M00042, partly present):
(1) L-Tyrosine => 3,4-Dihydroxy-L-phenylalanine. L-Tyrosine + Oxygen <=> 3,4-Dihydroxy-L-phenylalanine + H2O (R00731, EC 1.14.18.1). Catalysed by tyrosinase: TYR (102093703). Alternatively: Tetrahydrobiopterin + L-Tyrosine + Oxygen <=> 3,4-Dihydroxy-L-phenylalanine + Dihydrobiopterin + H2O (R01815, EC 1.14.16.2). Catalysed by tyrosine 3-monooxygenase: 102087146, TH (102092212), 110357291.
(2) 3,4-Dihydroxy-L-phenylalanine => Dopamine. 3,4-Dihydroxy-L-phenylalanine <=> Dopamine + CO2 (R02080, EC 4.1.1.28). Catalysed by aromatic-L-amino-acid/L-tryptophan decarboxylase: 102084038, 102098903.
(3) Dopamine => L-Noradrenaline. Dopamine + 2 Ascorbate + Oxygen <=> L-Noradrenaline + 2 Monodehydroascorbate + H2O (R02535, EC 1.14.17.1). Catalysed by dopamine beta-monooxygenase: DBH (102097674).
(4) L-Noradrenaline => L-Adrenaline. Reaction R02533. No gene is listed for this step.

Further reactions:
3,4-Dihydroxyphenylacetaldehyde => 3,4-Dihydroxyphenylacetate. 3,4-Dihydroxyphenylacetaldehyde + NAD+ + H2O <=> 3,4-Dihydroxyphenylacetate + NADH + H+ (R03300, EC 1.2.1.5). Catalysed by aldehyde dehydrogenase (NAD(P)+): ALDH3B1 (102096341).
3,4-Dihydroxyphenylacetate => Homovanillate. S-Adenosyl-L-methionine + 3,4-Dihydroxyphenylacetate <=> S-Adenosyl-L-homocysteine + Homovanillate (R03304, EC 2.1.1.6). Catalysed by catechol O-methyltransferase: COMT (102088102), 102098954.
3,4-Dihydroxyphenylacetaldehyde => 3,4-Dihydroxyphenylacetate. 3,4-Dihydroxyphenylacetaldehyde + NADP+ + H2O <=> 3,4-Dihydroxyphenylacetate + NADPH + H+ (R03302, EC 1.2.1.5). Catalysed by aldehyde dehydrogenase (NAD(P)+): ALDH3B1.
L-Dopachrome <=> 5,6-Dihydroxyindole-2-carboxylate (R03673, EC 5.3.3.12). Catalysed by dopachrome tautomerase: DCT (102092544).
5,6-Dihydroxyindole-2-carboxylate => 5,6-Indolequinone-2-carboxylic acid. 2 5,6-Dihydroxyindole-2-carboxylate + Oxygen <=> 2 5,6-Indolequinone-2-carboxylic acid + 2 H2O (R08965, EC 1.14.18.-). Catalysed by tyrosinase-related protein 1: TYRP1 (102092996).
5,6-Dihydroxyindole => Indole-5,6-quinone. 2 5,6-Dihydroxyindole + Oxygen <=> 2 Indole-5,6-quinone + 2 H2O (R04884, EC 1.14.18.1). Catalysed by tyrosinase: TYR.
L-Tyrosine => Tyramine. L-Tyrosine <=> Tyramine + CO2 (R00736, EC 4.1.1.28). Catalysed by aromatic-L-amino-acid/L-tryptophan decarboxylase: 102084038, 102098903.
Tyramine => 4-Hydroxyphenylacetaldehyde. Tyramine + H2O + Oxygen <=> 4-Hydroxyphenylacetaldehyde + Ammonia + Hydrogen peroxide (R02382, EC 1.4.3.21, 1.4.3.4). Catalysed by monoamine oxidase: 102088179, 102088495; primary-amine oxidase: 102088654, 102095916.
4-Hydroxyphenylacetaldehyde <=> 4-Hydroxyphenylacetate. 4-Hydroxyphenylacetaldehyde + NAD+ + H2O <=> 4-Hydroxyphenylacetate + NADH + H+ (R02695, EC 1.2.1.5). Catalysed by aldehyde dehydrogenase (NAD(P)+): ALDH3B1.
3-Fumarylpyruvate => Pyruvate + Fumarate. 3-Fumarylpyruvate + H2O <=> Fumarate + Pyruvate (R01085, EC 3.7.1.5). Catalysed by acylpyruvate hydrolase: FAHD1 (102093257).
Gentisate aldehyde => 2,5-Dihydroxybenzoate. 2,5-Dihydroxybenzoate + Hydrogen peroxide <=> Gentisate aldehyde + Oxygen + H2O (R02657, EC 1.2.3.1). Catalysed by aldehyde oxidase: AOX1 (102097486).
4-Hydroxyphenylacetaldehyde <=> 4-Hydroxyphenylacetate. 4-Hydroxyphenylacetaldehyde + NADP+ + H2O <=> 4-Hydroxyphenylacetate + NADPH + H+ (R02697, EC 1.2.1.5). Catalysed by aldehyde dehydrogenase (NAD(P)+): ALDH3B1.
L-Tyrosine => Dopaquinone. 3,4-Dihydroxy-L-phenylalanine + L-Tyrosine + Oxygen <=> Dopaquinone + 3,4-Dihydroxy-L-phenylalanine + H2O (R02078, EC 1.14.18.1). Catalysed by tyrosinase: TYR.
3-(4-Hydroxyphenyl)pyruvate <=> 2-Hydroxy-3-(4-hydroxyphenyl)propenoate (R03342, EC 5.3.2.1). Catalysed by phenylpyruvate tautomerase: 102092102, MIF (110359817).
Dopamine => 3,4-Dihydroxyphenylacetaldehyde. Dopamine + H2O + Oxygen <=> 3,4-Dihydroxyphenylacetaldehyde + Ammonia + Hydrogen peroxide (R04300, EC 1.4.3.21, 1.4.3.4). Catalysed by monoamine oxidase: 102088179, 102088495; primary-amine oxidase: 102088654, 102095916.
Dopamine => 3-Methoxytyramine. S-Adenosyl-L-methionine + Dopamine <=> S-Adenosyl-L-homocysteine + 3-Methoxytyramine (R04301, EC 2.1.1.6). Catalysed by catechol O-methyltransferase: COMT, 102098954.
3-Methoxytyramine => 3-Methoxy-4-hydroxyphenylacetaldehyde. 3-Methoxytyramine + H2O + Oxygen <=> 3-Methoxy-4-hydroxyphenylacetaldehyde + Hydrogen peroxide + Ammonia (R04890, EC 1.4.3.4). Catalysed by monoamine oxidase: 102088179, 102088495.
3-Methoxy-4-hydroxyphenylacetaldehyde => Homovanillate. 3-Methoxy-4-hydroxyphenylacetaldehyde + NAD+ + H2O <=> Homovanillate + NADH + H+ (R04888, EC 1.2.1.5). Catalysed by aldehyde dehydrogenase (NAD(P)+): ALDH3B1.
3-Methoxy-4-hydroxyphenylacetaldehyde => Homovanillate. 3-Methoxy-4-hydroxyphenylacetaldehyde + NADP+ + H2O <=> Homovanillate + NADPH + H+ (R04889, EC 1.2.1.5). Catalysed by aldehyde dehydrogenase (NAD(P)+): ALDH3B1.
L-Noradrenaline => 3,4-Dihydroxymandelaldehyde. L-Noradrenaline + H2O + Oxygen <=> 3,4-Dihydroxymandelaldehyde + Ammonia + Hydrogen peroxide (R02532, EC 1.4.3.4). Catalysed by monoamine oxidase: 102088179, 102088495.
3,4-Dihydroxymandelaldehyde <=> 3,4-Dihydroxymandelate. 3,4-Dihydroxymandelaldehyde + NAD+ + H2O <=> 3,4-Dihydroxymandelate + NADH + H+ (R04882, EC 1.2.1.5). Catalysed by aldehyde dehydrogenase (NAD(P)+): ALDH3B1.
3,4-Dihydroxymandelate <=> 3-Methoxy-4-hydroxymandelate. S-Adenosyl-L-methionine + 3,4-Dihydroxymandelate <=> S-Adenosyl-L-homocysteine + 3-Methoxy-4-hydroxymandelate (R04887, EC 2.1.1.6). Catalysed by catechol O-methyltransferase: COMT, 102098954.
3,4-Dihydroxymandelaldehyde <=> 3,4-Dihydroxymandelate. 3,4-Dihydroxymandelaldehyde + NADP+ + H2O <=> 3,4-Dihydroxymandelate + NADPH + H+ (R04883, EC 1.2.1.5). Catalysed by aldehyde dehydrogenase (NAD(P)+): ALDH3B1.
L-Noradrenaline => L-Normetanephrine. S-Adenosyl-L-methionine + L-Noradrenaline <=> S-Adenosyl-L-homocysteine + L-Normetanephrine (R02534, EC 2.1.1.6). Catalysed by catechol O-methyltransferase: COMT, 102098954.
L-Normetanephrine => 3-Methoxy-4-hydroxyphenylglycolaldehyde. L-Normetanephrine + H2O + Oxygen <=> 3-Methoxy-4-hydroxyphenylglycolaldehyde + Ammonia + Hydrogen peroxide (R04893, EC 1.4.3.4). Catalysed by monoamine oxidase: 102088179, 102088495.
3-Methoxy-4-hydroxyphenylglycolaldehyde => 3-Methoxy-4-hydroxymandelate. 3-Methoxy-4-hydroxyphenylglycolaldehyde + NAD+ + H2O <=> 3-Methoxy-4-hydroxymandelate + NADH + H+ (R04891, EC 1.2.1.5). Catalysed by aldehyde dehydrogenase (NAD(P)+): ALDH3B1.
3-Methoxy-4-hydroxyphenylglycolaldehyde => 3-Methoxy-4-hydroxymandelate. 3-Methoxy-4-hydroxyphenylglycolaldehyde + NADP+ + H2O <=> 3-Methoxy-4-hydroxymandelate + NADPH + H+ (R04892, EC 1.2.1.5). Catalysed by aldehyde dehydrogenase (NAD(P)+): ALDH3B1.
L-Adrenaline => 3,4-Dihydroxymandelaldehyde. L-Adrenaline + H2O + Oxygen <=> 3,4-Dihydroxymandelaldehyde + Methylamine + Hydrogen peroxide (R02919, EC 1.4.3.4). Catalysed by monoamine oxidase: 102088179, 102088495.
L-Adrenaline => L-Metanephrine. S-Adenosyl-L-methionine + L-Adrenaline <=> S-Adenosyl-L-homocysteine + L-Metanephrine (R02920, EC 2.1.1.6). Catalysed by catechol O-methyltransferase: COMT, 102098954.
L-Metanephrine => 3-Methoxy-4-hydroxyphenylglycolaldehyde. L-Metanephrine + H2O + Oxygen <=> 3-Methoxy-4-hydroxyphenylglycolaldehyde + Hydrogen peroxide + Methylamine (R04894, EC 1.4.3.4). Catalysed by monoamine oxidase: 102088179, 102088495.
3,4-Dihydroxyphenylethyleneglycol <=> 3,4-Dihydroxymandelaldehyde. 3,4-Dihydroxyphenylethyleneglycol + NAD+ <=> 3,4-Dihydroxymandelaldehyde + NADH + H+ (R04880, EC 1.1.1.1). Catalysed by S-(hydroxymethyl)glutathione dehydrogenase / alcohol dehydrogenase: 102094939; alcohol dehydrogenase 1/7: 102092393, 102098088, 102098269.
3,4-Dihydroxyphenylethyleneglycol => 3-Methoxy-4-hydroxyphenylethyleneglycol. S-Adenosyl-L-methionine + 3,4-Dihydroxyphenylethyleneglycol <=> S-Adenosyl-L-homocysteine + 3-Methoxy-4-hydroxyphenylethyleneglycol (R04881, EC 2.1.1.6). Catalysed by catechol O-methyltransferase: COMT, 102098954.

Modules complete in this genome:
Thyroid hormone biosynthesis, tyrosine => triiodothyronine/thyroxine (M00043)
Tyrosine degradation, tyrosine => homogentisate (M00044)
